EMBL GEMs Woeseia oceani XK5: Transport, Outer Membrane
Organism: Woeseia oceani XK5
19 reactions and 13 genes.
The model file names no subsystems; reactions are grouped by the subsystem or pathway that their identifiers have in BiGG, VMH, KEGG or MetaCyc, so a group may be only a fragment of its pathway.

reaction | equation | compartment | EC | gene rule | PMID
3,4DHBZt2 | 3,4-Dihydroxybenzoate [extracellular space] <=> 3,4-Dihydroxybenzoate [periplasm] | several | - | WP_082990186.1 | -
3-methylbutanoic acid transport via diffusion (extracellular to periplasm) | 3-Methylbutanoic acid [extracellular space] <=> 3-Methylbutanoic acid [periplasm] | several | - | WP_068611832.1 or WP_068618106.1 | -
3OXOADPt LPAREN ex RPAREN | 3-Oxoadipate [extracellular space] <=> 3-Oxoadipate [periplasm] | several | - | - | -
4-Hydroxybenzoate transport (extracellular) | 4-Hydroxybenzoate [extracellular space] <=> 4-Hydroxybenzoate [periplasm] | several | - | WP_068611832.1 or WP_068618106.1 | -
Arsenate transporter (extracellular to periplasm) | Arsenate [extracellular space] <=> Arsenate [periplasm] | several | - | WP_068611832.1 or WP_068618106.1 | -
Butanol transport via diffusion (extracellular to periplasm) | Butanol [extracellular space] <=> Butanol [periplasm] | several | - | WP_068611832.1 or WP_068618106.1 | -
Fe-enterobactin transport via ton system (extracellular) | Fe-enterobactin [extracellular space] + H+ [periplasm] => H+ [cytosol] + Fe-enterobactin [periplasm] | several | - | (WP_068612589.1 and WP_068615492.1 and WP_068615494.1) or (WP_068613555.1 and WP_068614035.1 and WP_068615492.1 and WP_068615494.1) | -
Guanine transport via diffusion (extracellular to periplasm) | Guanine [extracellular space] <=> Guanine [periplasm] | several | - | WP_068611832.1 or WP_068618106.1 | -
4-hydroxyphenylacetate transport via diffusion (extracellular to periplasm) | 4-Hydroxyphenylacetate [extracellular space] <=> 4-Hydroxyphenylacetate [periplasm] | several | - | - | -
Isobutyrate transport via diffusion (extracellular to periplasm) | Isobutyrate [extracellular space] <=> Isobutyrate [periplasm] | several | - | WP_068611832.1 or WP_068618106.1 | -
KDO(2)-lipid IV A transport via vector (periplasm to extracellular) | KDO(2)-lipid IV(A) [periplasm] => KDO(2)-lipid IV(A) [extracellular space] | several | - | - | -
Oxalate:Formate antiporter (extracellular to periplasm) | Oxalate [extracellular space] <=> Oxalate [periplasm] | several | - | WP_068611832.1 or WP_068618106.1 | -
Salmochelin S4 Fe III transport via ton system extracellular | H+ [periplasm] + Salmochelin-S4-Fe-III [extracellular space] => H+ [cytosol] + Salmochelin-S4-Fe-III [periplasm] | several | - | (WP_068612140.1 and WP_068614035.1 and WP_068615492.1 and WP_068615494.1) or (WP_068614035.1 and WP_068615492.1 and WP_068615494.1 and WP_082989755.1) | -
Toluene  outer membrane porin transport | Toluene [extracellular space] <=> Toluene [periplasm] | several | - | WP_068611832.1 or WP_068618106.1 | -
Vanillate transport via diffusion  extracellular to periplasm | Vanillate [extracellular space] <=> Vanillate [periplasm] | several | - | - | -
Novobiocin transport via diffusion (extracellular to periplasm) | Novobiocin [extracellular space] <=> Novobiocin [periplasm] | several | - | none (spontaneous) | -
Novobiocin transport via TolC system | H+ [periplasm] + Novobiocin [periplasm] => H+ [cytosol] + Novobiocin [extracellular space] | several | - | WP_068612262.1 and WP_068617353.1 and WP_082990261.1 | -
Rifampin transport via diffusion (extracellular to periplasm) | Rifampin [extracellular space] <=> Rifampin [periplasm] | several | - | none (spontaneous) | -
Rifampin transport via TolC system | H+ [periplasm] + Rifampin [periplasm] => H+ [cytosol] + Rifampin [extracellular space] | several | - | WP_068612262.1 and WP_068617353.1 and WP_082990261.1 | -

Genes: WP_082990186.1, WP_068611832.1, WP_068618106.1, WP_068612589.1, WP_068615492.1, WP_068615494.1, WP_068613555.1, WP_068614035.1, WP_068612262.1, WP_068617353.1, WP_082990261.1, WP_068612140.1, WP_082989755.1